Organism: Olea europaea
Source: MapMan bin assignment (PLAZA 5.0)

Genes assigned to this bin (1):
- Oeu019438.1

MapMan bin: RNA processing > organelle machinery > RNA modification > C-to-U RNA editing > PPR-type RNA editing factor activities > RNA editing factor (RARE1)
Identifier: 16.11.3.3.4.54
Parent bin: RNA processing > organelle machinery > RNA modification > C-to-U RNA editing > PPR-type RNA editing factor activities
